Pro-survival signaling of neuroprotectin D1
Danio rerio pathway, WikiPathways WP5182
This pathway was inferred from Homo sapiens pathway WP5182.gpml (WP5182_r138239) with a 82.0% conversion rate.
Classified as: Alzheimer's disease; Parkinson's disease; retinal pigment epithelial cell; neurodegenerative pathway

Uncompensated oxidative stress triggers neuroprotectin D1 to inhibit caspase activity via the intrinsic mitochondrial pathway and via the stimulation of BIRC3 leading to pro-survival stimuli. By inhibiting the formation of the Bax/Bcl-xL complex in the mitochondrial membrane, NPD1 decreases the release of Cytochrome c leading to a lower pro-apoptotic activity. Furthermore, NPD1 inhibits the internalization of death-inducing signaling complex (DISC) which is involved in the initiation of apoptosis, thereby promoting survival of the cell. The neuroprotective effect of NPD1 therefore contributes to the management of diseases like Alzheimer's disease, stroke, age-related macular degeneration, traumatic brain injury, Parkinson's disease and other neurodegenerations.

How the pathway is wired (the order is not curated; it follows the arrows of the diagram):
1. si:ch211-112c15.8:unm_sa808:tradd:tnfb:ripk1l complex leads to Procaspase-8:ripk3:si:ch211-112c15.8:unm_sa808:tradd:tnfb:ripk1l complex (inhibited by birc2; dashed line)
2. Procaspase-8:ripk3:si:ch211-112c15.8:unm_sa808:tradd:tnfb:ripk1l complex stimulates fadd:tradd:unm_sa808:ripk1l:ripk3 {P} complex
3. Procaspase-8:ripk3:si:ch211-112c15.8:unm_sa808:tradd:tnfb:ripk1l complex stimulates CASP8
4. fadd:tradd:unm_sa808:ripk1l:ripk3 {P} complex stimulates [Necroptosis]
5. CASP8 stimulates (casp3b, casp7)
6. (casp3b, casp7) stimulates [Apoptosis]
7. Uncompensated oxidative stress stimulates NPD1
8. NPD1 stimulates birc2
9. NPD1 stimulates ppp2cb
10. birc2 inhibits (casp3b, casp7)
11. ppp2cb inhibits BCL2L1 {P}
12. BCL2L1 {P} is converted to BCL2L1
13. BCL2L1 binds BCL2L1:baxa (LOC100004321) complex
14. unm_sa808 modifies ripk3 {P}
15. Procaspase-8 cleaves CASP8 (In the DISC complex, the inactive Procaspase-8 is cleaved into the active compound Caspase-8)
16. baxa (LOC100004321) binds BCL2L1:baxa (LOC100004321) complex
17. mitochondria leads to CYCS (inhibited by [Neuroprotection pathway])
18. CYCS stimulates casp9
19. casp9 stimulates Apoptososome
20. Apoptososome stimulates [Apoptosis]

Members (15): ppp2cb, si:ch211-112c15.8, bcl2l1, birc2, casp9, ripk3, unm_sa808, casp3b, fadd, casp8, casp7, tradd, LOC100004321, tnfb, ripk1l

Compounds: NPD1 (CHEBI:138655)

Linked pathways: Apoptosis; Necroptosis; Neuroprotection pathway
Diagram labels: Retinal pigment epithelial cell; Legend; Protein; Internalization; Metabolite; Pathway; Stimulation; Conversion; Phosphorylates; Binding; Ser-62; Cleavage; Inhibition; Modification; Releases
Notes on components:
- BCL2L1: "Bcl-xL" originally
- casp9: "Caspase-9" originally
- CYCS: "Cytochrome c" originally
- BCL2L1 {P}: "Bcl-xL" originally
- casp3b: "Caspase-3" originally
- CASP8: "Caspase-8" originally
References:
- Asatryan A et al. (2017) Molecular mechanisms of signaling via the docosanoid neuroprotectin D1 for cellular homeostasis and neuroprotection. J Biol Chem. PMID 28615451